XMP biosynthesis via salvage pathway in Marinomonas piezotolerans

Class: Purine metabolism. Proteins placed by automatic annotation (unreviewed entries).

Sub-pathway: XMP from xanthine
Step 1 of 1: xanthine phosphoribosyltransferase (EC 2.4.2.22); hypoxanthine phosphoribosyltransferase (EC 2.4.2.8). Genes: gpt (DN730_10800, A0A370U8L2)
  XMP + diphosphate = xanthine + 5-phospho-alpha-D-ribose 1-diphosphate [RHEA:10800]
  GMP + diphosphate = guanine + 5-phospho-alpha-D-ribose 1-diphosphate [RHEA:25424]
  IMP + diphosphate = hypoxanthine + 5-phospho-alpha-D-ribose 1-diphosphate [RHEA:17973]
